MapMan bin: Coenzyme metabolism > FMN/FAD biosynthesis > FAD synthetase (RibF)
Species: Spirodela polyrhiza
Database: MapMan bin assignment (PLAZA 5.0)
Identifier: 7.10.11
Parent bin: Coenzyme metabolism > FMN/FAD biosynthesis

Genes assigned to this bin (1):
- Spipo1G0095600
